Organism: Devriesea agamarum IMP2, genome GCF_900070355.1 (Actinomycetota); 11 of 16 orthologous groups of one pathway present.

- GltA, Citrate synthase (COG0372; EC 2.3.3.16): BN1724_RS11105 (WP_084253005.1, 455 aa)
  oxaloacetate + acetyl-CoA + H2O = citrate + CoA + H(+)
- AcnA, Aconitase A (COG1048; EC 4.2.1.3): BN1724_RS01310 (WP_058233911.1, 932 aa)
  citrate = D-threo-isocitrate
- IcdM, Isocitrate dehydrogenase (COG2838; EC 1.1.1.42): BN1724_RS11040 (WP_058235409.1, 747 aa)
  D-threo-isocitrate + NADP(+) = 2-oxoglutarate + CO2 + NADPH
- LeuB, Isocitrate dehydrogenase (COG0473; EC 1.1.1.42): BN1724_RS03385 (WP_058234238.1, 346 aa)
  D-threo-isocitrate + NADP(+) = 2-oxoglutarate + CO2 + NADPH
- SucA, 2-oxoglutarate dehydrogenase complex, dehydrogenase (E1) component (COG0567; EC 1.2.4.2): BN1724_RS03670 (WP_058234277.1, 1284 aa)
  N(6)-[(R)-lipoyl]-L-lysyl-[protein] + 2-oxoglutarate + H(+) = N(6)-[(R)-S(8)-succinyldihydrolipoyl]-L-lysyl-[protein] + CO2
- SucD, Succinyl-CoA synthetase, alpha subunit (COG0074; EC 6.2.1.5): BN1724_RS07050 (WP_058234787.1, 297 aa)
  succinate + ATP + CoA = succinyl-CoA + ADP + phosphate
- SucC, Succinyl-CoA synthetase, beta subunit (COG0045; EC 6.2.1.5): BN1724_RS07055 (WP_058234788.1, 388 aa)
  succinate + ATP + CoA = succinyl-CoA + ADP + phosphate
- SdhA, Succinate dehydrogenase, flavoprotein subunit (COG1053; EC 1.3.5.1): BN1724_RS00125 (WP_058233748.1, 590 aa), BN1724_RS01785 (WP_058233978.1, 651 aa)
  a quinone + succinate = fumarate + a quinol
- SdhB/FrdB, Succinate dehydrogenase, Fe-S protein subunit (COG0479; EC 1.3.5.1): BN1724_RS00120 (WP_058233747.1, 255 aa), BN1724_RS01780 (WP_058233977.1, 249 aa)
  a quinone + succinate = fumarate + a quinol
- FumC, Fumarase hydratase, class II (COG0114; EC 4.2.1.2): BN1724_RS10870 (WP_058235381.1, 468 aa)
  (S)-malate = fumarate + H2O
- Mdh, Malate dehydrogenase (COG0039; EC 1.1.1.37): BN1724_RS05495 (WP_058234551.1, 320 aa), BN1724_RS10320 (WP_058235295.1, 338 aa)
  (S)-malate + NAD(+) = oxaloacetate + NADH + H(+)
Not found in this genome: AcnB (COG1049), Icd (COG0538), TtdA (COG1951), FumA (COG1838), AllD (COG2055)

Pathway or system: TCA cycle.
